Organism: Helianthus annuus
Source: MapMan bin assignment (PLAZA 5.0)

Genes assigned to this bin (1):
- HanXRQChr10g0309811

MapMan bin: Protein biosynthesis > ribosome biogenesis > ribosome assembly > ribosomal protein arginine N-methyltransferase (PRMT3)
Identifier: 17.1.4.1
Parent bin: Protein biosynthesis > ribosome biogenesis > ribosome assembly
